A KEGG organism pathway
Organism: Lachancea thermotolerans (Eukaryotes > Fungi > Ascomycetes > Saccharomycetes)
The steps and any description are KEGG's general ones. This genome's genes are matched to them by orthology.

## Reactions
* Succinate + Quinone => Fumarate + Hydroquinone. Quinone + Succinate <=> Hydroquinone + Fumarate (R02164, EC 1.3.5.1). Catalysed by succinate dehydrogenase (ubiquinone) flavoprotein subunit: KLTH0G07480g; succinate dehydrogenase (ubiquinone) iron-sulfur subunit: KLTH0E05742g; succinate dehydrogenase (ubiquinone) cytochrome b560 subunit: KLTH0D04312g; succinate dehydrogenase (ubiquinone) membrane anchor subunit: KLTH0F08932g.
* Ubiquinone + Succinate <=> Ubiquinol + Fumarate (R13223, EC 1.3.5.1). Catalysed by succinate dehydrogenase (ubiquinone) flavoprotein subunit: KLTH0G07480g; succinate dehydrogenase (ubiquinone) iron-sulfur subunit: KLTH0E05742g.

## Other genes on the map
* KLTH0D15554g: acyl carrier protein [K03955]
* KLTH0F06974g: NADH-ubiquinone reductase (H(+)-translocating) NDI1 [K03885; EC 1.6.5.9]
* KLTH0H12936g: KLTH0H12936p [K03885; EC 1.6.5.9]
* KLTH0H15708g: KLTH0H15708p [K03885; EC 1.6.5.9]
* KLTH0H14344g: ubiquinol--cytochrome-c reductase catalytic subunit RIP1 [K00411; EC 7.1.1.8]
* KLTH0F17600g: ubiquinol--cytochrome-c reductase catalytic subunit CYT1 [K00413]
* KLTH0E01760g: ubiquinol--cytochrome-c reductase subunit COR1 [K00414]
* KLTH0A00594g: ubiquinol--cytochrome-c reductase subunit 2 [K00415]
* KLTH0E04686g: ubiquinol--cytochrome-c reductase subunit 6 [K00416]
* KLTH0F00770g: ubiquinol--cytochrome-c reductase subunit 7 [K00417]
* KLTH0F04664g: ubiquinol--cytochrome-c reductase subunit 8 [K00418]
* KLTH0B03674g: ubiquinol--cytochrome-c reductase subunit 9 [K00419]
* KLTH0D06512g: ubiquinol--cytochrome-c reductase subunit 10 [K00420]
* KLTH0D12034g: protoheme IX farnesyltransferase [K02257; EC 2.5.1.141]
* KLTH0G09746g: KLTH0G09746p [K02263]
* KLTH0G06842g: cytochrome c oxidase subunit VI [K02264]
* KLTH0E06578g: cytochrome c oxidase subunit IV [K02265]
* KLTH0E06512g: cytochrome c oxidase subunit VIa [K02266]
* KLTH0E09350g: cytochrome c oxidase subunit VIb [K02267]
* KLTH0C04686g: cytochrome c oxidase subunit VII [K02269]
* KLTH0D14520g: cytochrome c oxidase subunit VIIa [K02269]
* KLTH0D14498g: cytochrome c oxidase subunit VIII [K02272]
* KLTH0D10406g: KLTH0D10406p [K02258]
* KLTH0H07788g: KLTH0H07788p [K02259; EC 1.17.99.9]
* KLTH0C03366g: cytochrome c isoform 2 [K08738]
* KLTH0C05698g: F1F0 ATP synthase subunit alpha [K02132]
* KLTH0F18304g: F1F0 ATP synthase subunit beta [K02133; EC 7.1.2.2]
* KLTH0C08162g: F1F0 ATP synthase subunit gamma [K02136]
* KLTH0G16632g: F1F0 ATP synthase subunit delta [K02134]
* KLTH0G06072g: F1F0 ATP synthase subunit 5 [K02137]
* KLTH0E12716g: F1F0 ATP synthase subunit 4 [K02127]
* KLTH0C00792g: F1F0 ATP synthase subunit D [K02138]
* KLTH0E03982g: F1F0 ATP synthase subunit E [K01549]
* KLTH0F15642g: F1F0 ATP synthase subunit F [K02139]
* KLTH0H08668g: F1F0 ATP synthase subunit G [K02140]
* KLTH0G14806g: F1F0 ATP synthase subunit H [K02141]
* KLTH0D17952g: F1F0 ATP synthase subunit I [K02142]
* KLTH0G05566g: KLTH0G05566p [K02143]
* KLTH0G15972g: F1F0 ATP synthase subunit K [K02143]
* KLTH0H02398g: H(+)-transporting V1 sector ATPase subunit A [K02145; EC 7.1.2.2]
* KLTH0F11506g: H(+)-transporting V1 sector ATPase subunit B [K02147]
* KLTH0C01386g: H(+)-transporting V1 sector ATPase subunit C [K02148]
* KLTH0G03498g: H(+)-transporting V1 sector ATPase subunit D [K02149]
* KLTH0D01958g: H(+)-transporting V1 sector ATPase subunit E [K02150]
* KLTH0H08932g: H(+)-transporting V1 sector ATPase subunit F [K02151]
* KLTH0G06314g: H(+)-transporting V1 sector ATPase subunit G [K02152]
* KLTH0F07766g: H(+)-transporting V1 sector ATPase subunit H [K02144]
* KLTH0B04268g: H(+)-transporting V0 sector ATPase subunit A [K02154]
* KLTH0D12210g: H(+)-transporting V0 sector ATPase subunit A [K02154]
* KLTH0H03124g: H(+)-transporting V0 sector ATPase subunit c' [K02155]
* KLTH0H14498g: H(+)-transporting V0 sector ATPase subunit C [K02155]
* KLTH0G07062g: H(+)-transporting V0 sector ATPase subunit c'' [K03661]
* KLTH0D16610g: H(+)-transporting V0 sector ATPase subunit D [K02146]
* KLTH0E07942g: H(+)-exporting P2-type ATPase PMA1 [K01535; EC 7.1.2.1]
* KLTH0C04312g: inorganic diphosphatase PPA2 [K01507; EC 3.6.1.1]
* KLTH0G16302g: inorganic diphosphatase IPP1 [K01507; EC 3.6.1.1]

Name of this pathway: Oxidative phosphorylation - Lachancea thermotolerans
KEGG pathway lth00190
Class: Metabolism > Energy metabolism

## Modules complete in this genome
* Succinate dehydrogenase (ubiquinone) (M00148)
